# Manes.09G146100 targets

Organism: Manihot esculenta
Source: PlantRegMap
Method: promoter motif matches that lie in conserved elements or pass the FunTFBS conservation filter

Targets with a functional binding site (FunTFBS) (503):
Manes.12G149900, Manes.07G135900, Manes.S075200, Manes.06G162100, Manes.06G079900, Manes.11G086800, Manes.09G020900, Manes.09G139900, Manes.07G131900, Manes.02G070800, Manes.12G090100, Manes.01G195200, Manes.12G086600, Manes.09G030300, Manes.15G046200, Manes.03G030400, Manes.05G203700, Manes.18G023800, Manes.08G069900, Manes.06G130400, Manes.11G067500, Manes.01G244200, Manes.06G009900, Manes.03G169500, Manes.12G009500,
Manes.16G071100, Manes.15G094200, Manes.03G035400, Manes.08G031800, Manes.13G031900, Manes.03G188100, Manes.01G212900, Manes.09G048400, Manes.09G116500, Manes.03G197500, Manes.13G084900, Manes.18G100100, Manes.13G136000, Manes.14G001100, Manes.02G128100, Manes.04G028000, Manes.11G011500, Manes.17G040500, Manes.01G192100, Manes.05G120200, Manes.17G086400, Manes.13G083300, Manes.01G108700, Manes.14G173600, Manes.12G030800,
Manes.05G077200, Manes.01G134000, Manes.04G095400, Manes.17G024700, Manes.04G026400, Manes.01G034300, Manes.03G188800, Manes.13G062400, Manes.11G034300, Manes.08G058200, Manes.18G041900, Manes.06G041700, Manes.15G115300, Manes.03G041500, Manes.18G062600, Manes.18G048200, Manes.11G006200, Manes.08G129200, Manes.08G081800, Manes.01G012500, Manes.15G082500, Manes.14G155300, Manes.17G087400, Manes.07G058200, Manes.08G137200,
Manes.02G075000, Manes.06G135700, Manes.14G114100, Manes.13G047200, Manes.04G156200, Manes.11G120400, Manes.16G106800, Manes.05G182100, Manes.12G141600, Manes.14G071700, Manes.10G105000, Manes.05G018900, Manes.15G019800, Manes.08G065800, Manes.14G089300, Manes.18G118900, Manes.14G050400, Manes.12G008400, Manes.10G076000, Manes.15G151500, Manes.01G154900, Manes.13G068200, Manes.08G009200, Manes.12G051400, Manes.16G030100,
Manes.04G084900, Manes.09G143900, Manes.06G016900, Manes.03G029600, Manes.08G134600, Manes.02G001700, Manes.13G125700, Manes.13G098200, Manes.S046600, Manes.05G003600, Manes.11G162100, Manes.12G152600, Manes.12G124200, Manes.06G144300, Manes.05G149600, Manes.11G125400, Manes.08G005700, Manes.18G055500, Manes.15G043000, Manes.10G141300, Manes.08G136100, Manes.18G065300, Manes.16G049200, Manes.13G116500, Manes.05G201500,
Manes.05G110200, Manes.11G049600, Manes.05G117100, Manes.01G153300, Manes.01G048800, Manes.10G152500, Manes.11G079700, Manes.S048900, Manes.S022900, Manes.10G131700, Manes.04G043500, Manes.10G097700, Manes.06G082500, Manes.01G034800, Manes.12G096400, Manes.15G120000, Manes.16G063000, Manes.11G081600, Manes.01G221100, Manes.06G177200, Manes.06G064500, Manes.01G178100, Manes.05G115000, Manes.16G043800, Manes.13G016400,
Manes.09G059900, Manes.03G025700, Manes.01G053700, Manes.08G140600, Manes.04G009200, Manes.06G141500, Manes.12G041000, Manes.07G013100, Manes.17G070700, Manes.16G098600, Manes.08G162500, Manes.14G050500, Manes.14G110200, Manes.11G033400, Manes.01G157600, Manes.14G072700, Manes.06G168600, Manes.14G073800, Manes.08G149800, Manes.05G202300, Manes.13G116400, Manes.02G045500, Manes.07G097400, Manes.11G031900, Manes.01G190700,
Manes.10G100700, Manes.01G017500, Manes.04G087900, Manes.14G001200, Manes.05G076400, Manes.13G110100, Manes.17G010000, Manes.18G124500, Manes.03G165600, Manes.13G014600, Manes.13G089100, Manes.04G021600, Manes.03G197900, Manes.17G114400, Manes.05G077100, Manes.15G187400, Manes.01G203300, Manes.12G066500, Manes.03G146500, Manes.11G096200, Manes.03G130900, Manes.13G136900, Manes.03G138400, Manes.14G059900, Manes.02G120800,
Manes.16G042000, Manes.01G061200, Manes.01G035000, Manes.02G178400, Manes.08G166900, Manes.11G029500, Manes.08G044100, Manes.17G061000, Manes.10G118700, Manes.04G124800, Manes.10G039000, Manes.17G042000, Manes.15G182700, Manes.07G051500, Manes.02G015400, Manes.10G017000, Manes.11G033300, Manes.09G056500, Manes.04G117800, Manes.18G036700, Manes.05G090400, Manes.17G051300, Manes.01G188500, Manes.03G066900, Manes.05G003300,
Manes.02G128000, Manes.01G242400, Manes.16G082000, Manes.13G005800, Manes.13G094400, Manes.18G001900, Manes.17G034400, Manes.14G077200, Manes.13G032300, Manes.03G042600, Manes.01G044800, Manes.04G043600, Manes.05G054300, Manes.14G002300, Manes.01G195700, Manes.02G135000, Manes.11G071400, Manes.01G116600, Manes.13G026900, Manes.13G049300, Manes.17G049300, Manes.15G099000, Manes.02G084400, Manes.03G075500, Manes.12G087700,
Manes.16G126200, Manes.05G179700, Manes.05G193600, Manes.04G090500, Manes.12G093600, Manes.05G081700, Manes.02G117700, Manes.11G068800, Manes.03G172500, Manes.05G181000, Manes.16G024000, Manes.11G114700, Manes.S056900, Manes.05G043100, Manes.17G024300, Manes.S029200, Manes.01G111900, Manes.01G224300, Manes.12G003400, Manes.09G105200, Manes.10G063000, Manes.01G031700, Manes.12G080800, Manes.02G065400, Manes.13G123300,
Manes.07G049900, Manes.01G089700, Manes.09G100000, Manes.18G118500, Manes.14G173500, Manes.11G002300, Manes.04G003400, Manes.07G102200, Manes.15G191800, Manes.18G141400, Manes.05G161100, Manes.07G025900, Manes.02G026900, Manes.03G026500, Manes.12G136100, Manes.02G056500, Manes.05G177700, Manes.07G127900, Manes.11G004500, Manes.14G023500, Manes.15G091000, Manes.06G100800, Manes.04G004900, Manes.06G075900, Manes.14G141900,
Manes.08G097200, Manes.03G131900, Manes.12G142200, Manes.12G148400, Manes.04G010700, Manes.17G048200, Manes.11G161900, Manes.01G008000, Manes.04G033500, Manes.10G119500, Manes.07G130100, Manes.12G097900, Manes.06G152300, Manes.05G170900, Manes.S092400, Manes.01G153100, Manes.01G082500, Manes.17G081200, Manes.01G227300, Manes.07G099600, Manes.16G028100, Manes.10G073400, Manes.13G049500, Manes.S076700, Manes.18G087500,
Manes.16G087800, Manes.03G078700, Manes.12G036700, Manes.04G123500, Manes.10G022200, Manes.02G163800, Manes.06G059700, Manes.16G103800, Manes.01G179500, Manes.09G161700, Manes.15G099700, Manes.01G139500, Manes.03G055300, Manes.08G014500, Manes.01G053500, Manes.12G051300, Manes.18G015200, Manes.06G031800, Manes.05G158700, Manes.03G183700, Manes.14G090200, Manes.05G076700, Manes.14G092200, Manes.13G146400, Manes.06G073300,
Manes.11G007800, Manes.02G139700, Manes.05G059100, Manes.04G029500, Manes.17G085800, Manes.03G039000, Manes.16G034400, Manes.12G110600, Manes.09G006100, Manes.02G178100, Manes.10G100500, Manes.18G047400, Manes.10G119400, Manes.07G069900, Manes.17G009400, Manes.12G072100, Manes.13G103000, Manes.07G010600, Manes.03G072600, Manes.S008400, Manes.11G000300, Manes.15G046300, Manes.16G073200, Manes.14G102800, Manes.01G051400,
Manes.16G094800, Manes.04G025100, Manes.06G124000, Manes.S002100, Manes.13G081800, Manes.01G273000, Manes.16G046900, Manes.16G030500, Manes.03G085700, Manes.08G134900, Manes.13G044000, Manes.16G017300, Manes.02G067200, Manes.01G113400, Manes.09G146900, Manes.16G017600, Manes.05G019300, Manes.07G015000, Manes.S017300, Manes.02G015100, Manes.10G120100, Manes.08G020400, Manes.09G144600, Manes.07G120500, Manes.10G068200,
Manes.09G175200, Manes.08G063100, Manes.09G149800, Manes.16G060000, Manes.05G155000, Manes.11G034900, Manes.08G109700, Manes.14G026000, Manes.06G002700, Manes.18G073400, Manes.14G140100, Manes.08G028900, Manes.05G032900, Manes.10G144600, Manes.10G121700, Manes.11G091500, Manes.10G026600, Manes.16G029100, Manes.09G009500, Manes.18G073900, Manes.10G010300, Manes.02G085300, Manes.08G034200, Manes.08G117100, Manes.05G024300,
Manes.11G155100, Manes.03G178700, Manes.01G075100, Manes.14G145100, Manes.10G008900, Manes.08G085300, Manes.02G079000, Manes.10G042600, Manes.05G143400, Manes.01G232400, Manes.11G002200, Manes.09G037200, Manes.16G003000, Manes.12G155300, Manes.12G047200, Manes.13G043600, Manes.S093200, Manes.08G086100, Manes.05G117000, Manes.09G063800, Manes.04G062800, Manes.01G153400, Manes.01G080600, Manes.12G093700, Manes.12G030900,
Manes.05G028500, Manes.02G042500, Manes.02G018200, Manes.11G140500, Manes.06G126300, Manes.18G104400, Manes.10G101100, Manes.16G027400, Manes.05G150300, Manes.12G016200, Manes.09G174700, Manes.17G024900, Manes.08G059300, Manes.05G008300, Manes.11G140300, Manes.13G125500, Manes.02G083700, Manes.01G032000, Manes.06G050900, Manes.12G048300, Manes.01G269400, Manes.05G107600, Manes.05G119200, Manes.12G100600, Manes.14G170200,
Manes.02G184100, Manes.12G062700, Manes.04G159300, Manes.18G098000, Manes.13G045100, Manes.13G128300, Manes.14G058900, Manes.01G141500, Manes.12G098600, Manes.08G108200, Manes.18G042600, Manes.10G127600, Manes.15G002500, Manes.17G076800, Manes.08G097500, Manes.14G078500, Manes.09G009600, Manes.14G160800, Manes.10G151700, Manes.01G270400, Manes.14G143300, Manes.03G143000, Manes.07G119600, Manes.03G055400, Manes.04G066000,
Manes.02G180300, Manes.11G155300, Manes.14G070900

Targets with a motif in a conserved element (752):
Manes.01G006400 Manes.01G028900 Manes.01G039200 Manes.01G040300 Manes.01G044200 Manes.01G047000 Manes.01G050900 Manes.01G052100 Manes.01G056600 Manes.01G058600 Manes.01G066300 Manes.01G071600 Manes.01G071800 Manes.01G078100 Manes.01G078400 Manes.01G080500 Manes.01G082600 Manes.01G093900 Manes.01G100500 Manes.01G106900 Manes.01G116800 Manes.01G121500 Manes.01G142600 Manes.01G145500 Manes.01G163300
Manes.01G165100 Manes.01G166400 Manes.01G176000 Manes.01G176200 Manes.01G179000 Manes.01G180900 Manes.01G183200 Manes.01G192000 Manes.01G192500 Manes.01G203100 Manes.01G213600 Manes.01G224400 Manes.01G224600 Manes.01G224800 Manes.01G224900 Manes.01G231300 Manes.01G238800 Manes.01G239000 Manes.01G239400 Manes.01G239900 Manes.01G244300 Manes.01G246500 Manes.01G249300 Manes.01G253900 Manes.01G262300
Manes.01G262400 Manes.01G262500 Manes.01G264700 Manes.01G268800 Manes.01G271800 Manes.01G274500 Manes.02G002400 Manes.02G005600 Manes.02G016400 Manes.02G016600 Manes.02G032200 Manes.02G032500 Manes.02G038400 Manes.02G046200 Manes.02G046300 Manes.02G055300 Manes.02G056000 Manes.02G061100 Manes.02G084700 Manes.02G092200 Manes.02G101200 Manes.02G102800 Manes.02G103200 Manes.02G108400 Manes.02G111000
Manes.02G111800 Manes.02G125100 Manes.02G144800 Manes.02G148200 Manes.02G149300 Manes.02G153400 Manes.02G155000 Manes.02G158700 Manes.02G166000 Manes.02G167200 Manes.02G168300 Manes.02G168400 Manes.02G178700 Manes.02G189000 Manes.02G189600 Manes.02G191100 Manes.02G191900 Manes.02G196300 Manes.02G198400 Manes.02G201100 Manes.02G203600 Manes.03G013900 Manes.03G020900 Manes.03G024500 Manes.03G026700
Manes.03G028900 Manes.03G048200 Manes.03G049500 Manes.03G055700 Manes.03G057200 Manes.03G058700 Manes.03G066500 Manes.03G068800 Manes.03G070300 Manes.03G072000 Manes.03G072500 Manes.03G076400 Manes.03G076900 Manes.03G081800 Manes.03G087300 Manes.03G090100 Manes.03G091700 Manes.03G100500 Manes.03G109300 Manes.03G112700 Manes.03G124400 Manes.03G124500 Manes.03G129100 Manes.03G132000 Manes.03G132300
Manes.03G134000 Manes.03G134400 Manes.03G136600 Manes.03G152800 Manes.03G156200 Manes.03G156300 Manes.03G158300 Manes.03G163600 Manes.03G174900 Manes.03G177100 Manes.03G177200 Manes.03G179600 Manes.03G187800 Manes.03G195800 Manes.03G202200 Manes.03G204600 Manes.03G208300 Manes.04G007800 Manes.04G011400 Manes.04G012200 Manes.04G015500 Manes.04G018300 Manes.04G022900 Manes.04G023900 Manes.04G024100
Manes.04G033900 Manes.04G034200 Manes.04G060100 Manes.04G068600 Manes.04G073300 Manes.04G073800 Manes.04G076800 Manes.04G079400 Manes.04G082300 Manes.04G087400 Manes.04G088800 Manes.04G091800 Manes.04G101100 Manes.04G101300 Manes.04G101400 Manes.04G106200 Manes.04G110500 Manes.04G113000 Manes.04G117200 Manes.04G130000 Manes.04G131000 Manes.04G131200 Manes.04G133500 Manes.04G142400 Manes.04G143800
Manes.04G152700 Manes.04G152800 Manes.04G158200 Manes.04G159200 Manes.04G163600 Manes.05G004700 Manes.05G011500 Manes.05G012000 Manes.05G014500 Manes.05G025800 Manes.05G026900 Manes.05G029300 Manes.05G039300 Manes.05G040100 Manes.05G040800 Manes.05G043700 Manes.05G043800 Manes.05G048000 Manes.05G048200 Manes.05G054700 Manes.05G064300 Manes.05G067300 Manes.05G070900 Manes.05G071200 Manes.05G072900
Manes.05G082600 Manes.05G086000 Manes.05G091400 Manes.05G091500 Manes.05G095400 Manes.05G105100 Manes.05G106400 Manes.05G107000 Manes.05G108300 Manes.05G108900 Manes.05G117600 Manes.05G130000 Manes.05G131300 Manes.05G133600 Manes.05G134400 Manes.05G137900 Manes.05G140900 Manes.05G145000 Manes.05G146600 Manes.05G148000 Manes.05G150800 Manes.05G152700 Manes.05G157700 Manes.05G161500 Manes.05G162100
Manes.05G164100 Manes.05G164300 Manes.05G170100 Manes.05G171800 Manes.05G176700 Manes.05G188700 Manes.05G188800 Manes.05G189100 Manes.05G191700 Manes.05G200800 Manes.05G204700 Manes.06G006300 Manes.06G022300 Manes.06G025200 Manes.06G028600 Manes.06G030900 Manes.06G031000 Manes.06G038600 Manes.06G044500 Manes.06G047100 Manes.06G050300 Manes.06G055600 Manes.06G065100 Manes.06G072600 Manes.06G079600
Manes.06G081200 Manes.06G083400 Manes.06G085300 Manes.06G086000 Manes.06G086100 Manes.06G094700 Manes.06G117500 Manes.06G120100 Manes.06G123700 Manes.06G133400 Manes.06G154200 Manes.06G162700 Manes.06G168800 Manes.06G172900 Manes.07G005800 Manes.07G012600 Manes.07G013000 Manes.07G020100 Manes.07G024900 Manes.07G032600 Manes.07G051700 Manes.07G054000 Manes.07G055600 Manes.07G061100 Manes.07G061600
Manes.07G064500 Manes.07G064800 Manes.07G069600 Manes.07G070000 Manes.07G072500 Manes.07G077000 Manes.07G097500 Manes.07G098000 Manes.07G099300 Manes.07G106300 Manes.07G110100 Manes.07G116500 Manes.07G117000 Manes.07G121900 Manes.07G128500 Manes.07G130900 Manes.07G133000 Manes.07G133700 Manes.07G133900 Manes.07G135800 Manes.07G142300 Manes.08G002600 Manes.08G007400 Manes.08G007500 Manes.08G007800
Manes.08G008400 Manes.08G008700 Manes.08G010700 Manes.08G012100 Manes.08G020600 Manes.08G030900 Manes.08G031700 Manes.08G034700 Manes.08G036600 Manes.08G041000 Manes.08G041700 Manes.08G041900 Manes.08G044900 Manes.08G048500 Manes.08G049000 Manes.08G051300 Manes.08G058600 Manes.08G059400 Manes.08G064000 Manes.08G081500 Manes.08G082200 Manes.08G085800 Manes.08G087000 Manes.08G092300 Manes.08G096200
Manes.08G105900 Manes.08G123800 Manes.08G127500 Manes.08G131600 Manes.08G132000 Manes.08G137600 Manes.08G142900 Manes.08G143400 Manes.08G147500 Manes.08G150100 Manes.08G151700 Manes.08G156300 Manes.08G156700 Manes.08G156800 Manes.08G160800 Manes.08G172200 Manes.08G173800 Manes.09G005900 Manes.09G016600 Manes.09G017900 Manes.09G030000 Manes.09G037100 Manes.09G056700 Manes.09G058400 Manes.09G059300
Manes.09G063900 Manes.09G064000 Manes.09G065700 Manes.09G067700 Manes.09G069000 Manes.09G071800 Manes.09G080000 Manes.09G088200 Manes.09G090700 Manes.09G100200 Manes.09G100900 Manes.09G101100 Manes.09G116200 Manes.09G123500 Manes.09G126600 Manes.09G127200 Manes.09G128700 Manes.09G132200 Manes.09G133100 Manes.09G135400 Manes.09G137900 Manes.09G139300 Manes.09G140000 Manes.09G140700 Manes.09G141200
Manes.09G141600 Manes.09G142100 Manes.09G142800 Manes.09G147300 Manes.09G151400 Manes.09G151900 Manes.09G159200 Manes.09G160200 Manes.09G162800 Manes.09G172300 Manes.09G177900 Manes.09G181000 Manes.09G182800 Manes.09G185000 Manes.09G186000 Manes.09G189100 Manes.10G016100 Manes.10G019400 Manes.10G020400 Manes.10G024200 Manes.10G030200 Manes.10G036100 Manes.10G036200 Manes.10G039500 Manes.10G050100
Manes.10G052900 Manes.10G057900 Manes.10G067100 Manes.10G074000 Manes.10G074400 Manes.10G075000 Manes.10G076300 Manes.10G078700 Manes.10G080000 Manes.10G084300 Manes.10G086600 Manes.10G089500 Manes.10G089600 Manes.10G090500 Manes.10G090700 Manes.10G095600 Manes.10G101200 Manes.10G104300 Manes.10G107300 Manes.10G123200 Manes.10G132900 Manes.10G136100 Manes.10G151000 Manes.10G151100 Manes.11G012000
Manes.11G014900 Manes.11G022900 Manes.11G023200 Manes.11G025200 Manes.11G027800 Manes.11G034500 Manes.11G038600 Manes.11G049800 Manes.11G053300 Manes.11G053800 Manes.11G058700 Manes.11G072500 Manes.11G075200 Manes.11G083800 Manes.11G087600 Manes.11G088700 Manes.11G098500 Manes.11G120200 Manes.11G120300 Manes.11G121500 Manes.11G125000 Manes.11G131800 Manes.11G132400 Manes.11G142300 Manes.11G142400
Manes.11G142500 Manes.11G142600 Manes.11G148400 Manes.11G155700 Manes.11G155800 Manes.11G158200 Manes.11G162000 Manes.12G006900 Manes.12G007600 Manes.12G012800 Manes.12G022000 Manes.12G023000 Manes.12G026700 Manes.12G029900 Manes.12G033300 Manes.12G034000 Manes.12G039000 Manes.12G039600 Manes.12G045400 Manes.12G050100 Manes.12G052200 Manes.12G052800 Manes.12G060500 Manes.12G069200 Manes.12G076500
Manes.12G078600 Manes.12G078800 Manes.12G078900 Manes.12G082400 Manes.12G087500 Manes.12G092700 Manes.12G097600 Manes.12G101700 Manes.12G106900 Manes.12G107800 Manes.12G108800 Manes.12G110800 Manes.12G112800 Manes.12G113900 Manes.12G117300 Manes.12G119100 Manes.12G120100 Manes.12G124900 Manes.12G137700 Manes.12G155500 Manes.12G155600 Manes.12G158200 Manes.13G007200 Manes.13G010100 Manes.13G015700
Manes.13G020000 Manes.13G020400 Manes.13G022000 Manes.13G023100 Manes.13G029400 Manes.13G031100 Manes.13G033000 Manes.13G040400 Manes.13G040500 Manes.13G042800 Manes.13G043300 Manes.13G043900 Manes.13G044800 Manes.13G044900 Manes.13G046000 Manes.13G050100 Manes.13G053600 Manes.13G062500 Manes.13G065900 Manes.13G067200 Manes.13G067300 Manes.13G070100 Manes.13G087000 Manes.13G093200 Manes.13G094100
Manes.13G094200 Manes.13G096800 Manes.13G115000 Manes.13G115700 Manes.13G118500 Manes.13G120300 Manes.13G121100 Manes.13G132200 Manes.13G138600 Manes.13G141200 Manes.13G141500 Manes.13G142700 Manes.13G145400 Manes.13G145900 Manes.13G148600 Manes.13G148700 Manes.13G150500 Manes.13G151600 Manes.13G151700 Manes.13G152100 Manes.14G003700 Manes.14G008700 Manes.14G009800 Manes.14G016400 Manes.14G016500
Manes.14G019300 Manes.14G026100 Manes.14G028200 Manes.14G028400 Manes.14G029100 Manes.14G030600 Manes.14G035300 Manes.14G039600 Manes.14G043200 Manes.14G044200 Manes.14G046200 Manes.14G052500 Manes.14G060100 Manes.14G062200 Manes.14G066400 Manes.14G068700 Manes.14G072200 Manes.14G077600 Manes.14G085100 Manes.14G089600 Manes.14G089900 Manes.14G095700 Manes.14G096000 Manes.14G096200 Manes.14G098000
Manes.14G098700 Manes.14G108000 Manes.14G114800 Manes.14G116200 Manes.14G120400 Manes.14G124200 Manes.14G126500 Manes.14G127800 Manes.14G129500 Manes.14G138900 Manes.14G141000 Manes.14G147700 Manes.14G153000 Manes.14G158000 Manes.15G002900 Manes.15G003200 Manes.15G003800 Manes.15G013900 Manes.15G025100 Manes.15G025200 Manes.15G026800 Manes.15G031500 Manes.15G038100 Manes.15G040500 Manes.15G041300
Manes.15G050200 Manes.15G050300 Manes.15G050800 Manes.15G063200 Manes.15G064200 Manes.15G069000 Manes.15G075600 Manes.15G082600 Manes.15G083600 Manes.15G085000 Manes.15G086700 Manes.15G089000 Manes.15G090700 Manes.15G095500 Manes.15G114100 Manes.15G120700 Manes.15G122100 Manes.15G126700 Manes.15G127200 Manes.15G137100 Manes.15G154000 Manes.15G158900 Manes.15G160600 Manes.15G161800 Manes.15G163200
Manes.15G163500 Manes.15G168200 Manes.15G168400 Manes.15G169600 Manes.15G171800 Manes.15G172600 Manes.15G190700 Manes.16G004500 Manes.16G010300 Manes.16G019200 Manes.16G020700 Manes.16G023400 Manes.16G027700 Manes.16G028700 Manes.16G034500 Manes.16G034700 Manes.16G035200 Manes.16G037300 Manes.16G038300 Manes.16G042500 Manes.16G042600 Manes.16G045000 Manes.16G049300 Manes.16G052100 Manes.16G057700
Manes.16G058100 Manes.16G064900 Manes.16G069300 Manes.16G069800 Manes.16G109500 Manes.16G113200 Manes.16G118400 Manes.16G120800 Manes.16G122300 Manes.16G127000 Manes.16G133900 Manes.17G010200 Manes.17G010300 Manes.17G014700 Manes.17G015800 Manes.17G016400 Manes.17G016800 Manes.17G029000 Manes.17G030200 Manes.17G030900 Manes.17G032900 Manes.17G041900 Manes.17G045800 Manes.17G048800 Manes.17G050900
Manes.17G051000 Manes.17G053800 Manes.17G054900 Manes.17G055100 Manes.17G058400 Manes.17G058900 Manes.17G084400 Manes.17G086300 Manes.17G101400 Manes.17G102200 Manes.17G104800 Manes.17G111700 Manes.17G112300 Manes.17G112800 Manes.17G118300 Manes.17G121900 Manes.18G004700 Manes.18G005200 Manes.18G006600 Manes.18G012300 Manes.18G015300 Manes.18G015400 Manes.18G015700 Manes.18G017500 Manes.18G017700
Manes.18G029500 Manes.18G034500 Manes.18G034700 Manes.18G037600 Manes.18G038000 Manes.18G038100 Manes.18G043700 Manes.18G045300 Manes.18G048300 Manes.18G055200 Manes.18G064900 Manes.18G065500 Manes.18G066900 Manes.18G069700 Manes.18G072400 Manes.18G074700 Manes.18G085500 Manes.18G086300 Manes.18G087400 Manes.18G088800 Manes.18G089200 Manes.18G090800 Manes.18G091300 Manes.18G095000 Manes.18G099500
Manes.18G099600 Manes.18G100800 Manes.18G104300 Manes.18G119400 Manes.18G142100 Manes.18G142500 Manes.18G145300 Manes.S000500 Manes.S009900 Manes.S010700 Manes.S020800 Manes.S036400 Manes.S036900 Manes.S044600 Manes.S046300 Manes.S050700 Manes.S059100 Manes.S069400 Manes.S072900 Manes.S077300 Manes.S079500 Manes.S079700 Manes.S087300 Manes.S098300 Manes.S100200
Manes.S100700 Manes.S104600
